Organism: Candidatus Walczuchella monophlebidarum. Proteins placed by automatic annotation (unreviewed entries).

Sub-pathway: L-isoleucine from 2-oxobutanoate
Step 1 of 4: acetolactate synthase (EC 2.2.1.6). Genes: ilvB (FNIIJ_146, A0A068DSQ9)
  2 pyruvate + H(+) = (2S)-2-acetolactate + CO2 [RHEA:25249]
Step 3 of 4: dihydroxy-acid dehydratase (EC 4.2.1.9). Genes: ilvD (FNIIJ_147, A0A068DNV2)
  (2R)-2,3-dihydroxy-3-methylbutanoate = 3-methyl-2-oxobutanoate + H2O [RHEA:24809]
  (2R,3R)-2,3-dihydroxy-3-methylpentanoate = (S)-3-methyl-2-oxopentanoate + H2O [RHEA:27694]

Not placed at a step:
Other members. Genes: ilvC (FNIIJ_144, A0A068DWN3)

Pathway: L-isoleucine biosynthesis (amino-acid biosynthesis) in Candidatus Walczuchella monophlebidarum.
